# Cysteine and methionine metabolism - Sphingosinicella sp. BN140058
KEGG pathway sphs00270
Organism: Sphingosinicella sp. BN140058 (Prokaryotes > Bacteria > Alphaproteobacteria > Sphingosinicella)
Derived from the reference map by orthology, which does not show that the pathway is active here.
Only part of this genome's gene assignments is listed here.
Class: Metabolism > Amino acid metabolism

## Methionine biosynthesis, aspartate => homoserine => methionine (module M00017, complete in this genome)
1) L-Aspartate => 4-Phospho-L-aspartate. ATP + L-Aspartate <=> ADP + 4-Phospho-L-aspartate (R00480, EC 2.7.2.4). Catalysed by aspartate kinase: ETR14_03390.
2) 4-Phospho-L-aspartate => L-Aspartate 4-semialdehyde. L-Aspartate 4-semialdehyde + Orthophosphate + NADP+ <=> 4-Phospho-L-aspartate + NADPH + H+ (R02291, EC 1.2.1.11). Catalysed by aspartate-semialdehyde dehydrogenase: ETR14_20560.
3) L-Aspartate 4-semialdehyde <=> L-Homoserine. L-Homoserine + NAD+ <=> L-Aspartate 4-semialdehyde + NADH + H+ (R01773, EC 1.1.1.3). Catalysed by homoserine dehydrogenase: ETR14_10285. Alternatively: L-Homoserine + NADP+ <=> L-Aspartate 4-semialdehyde + NADPH + H+ (R01775, EC 1.1.1.3). Catalysed by homoserine dehydrogenase: ETR14_10285.
4) L-Homoserine <=> O-Succinyl-L-homoserine. Succinyl-CoA + L-Homoserine <=> CoA + O-Succinyl-L-homoserine (R01777, EC 2.3.1.46). Catalysed by homoserine O-acetyltransferase/O-succinyltransferase: ETR14_10305, ETR14_23785.
5) O-Succinyl-L-homoserine => L-Cystathionine. O-Succinyl-L-homoserine + L-Cysteine <=> L-Cystathionine + Succinate (R03260, EC 2.5.1.48). Catalysed by cystathionine gamma-synthase: ETR14_10310.
6) From the product of step 3: L-Homoserine => O-Phospho-L-homoserine. ATP + L-Homoserine <=> ADP + O-Phospho-L-homoserine (R01771, EC 2.7.1.39). Catalysed by homoserine kinase: ETR14_10280.
7) O-Phospho-L-homoserine => L-Cystathionine. Reaction R13363.
8) L-Cystathionine => L-Homocysteine. L-Cystathionine + H2O <=> L-Homocysteine + Ammonia + Pyruvate (R01286, EC 4.4.1.13). Catalysed by cysteine-S-conjugate beta-lyase: metC (ETR14_04025).
9) L-Homocysteine => L-Methionine. 5-Methyltetrahydrofolate + L-Homocysteine <=> Tetrahydrofolate + L-Methionine (R00946, EC 2.1.1.13). Catalysed by 5-methyltetrahydrofolate--homocysteine methyltransferase: metH (ETR14_14895), ETR14_14900.

## Cysteine biosynthesis, serine => cysteine (module M00021, complete in this genome)
1) L-Serine <=> O-Acetyl-L-serine. L-Serine + Acetyl-CoA <=> O-Acetyl-L-serine + CoA (R00586, EC 2.3.1.30). Catalysed by serine O-acetyltransferase: ETR14_03190, ETR14_03855, ETR14_13980.
2) O-Acetyl-L-serine + Hydrogen sulfide => L-Cysteine. O-Acetyl-L-serine + Hydrogen sulfide <=> L-Cysteine + Acetate (R00897, EC 2.5.1.47). Catalysed by cysteine synthase: cysK (ETR14_03865), cysK (ETR14_21500).

## Methionine degradation (module M00035, partly present)
1) L-Methionine => S-Adenosyl-L-methionine. Orthophosphate + Diphosphate + S-Adenosyl-L-methionine <=> ATP + L-Methionine + H2O (R00177, EC 2.5.1.6). Catalysed by S-adenosylmethionine synthetase: ETR14_09905.
2) S-Adenosyl-L-methionine => S-Adenosyl-L-homocysteine. S-Adenosyl-L-methionine + DNA cytosine <=> S-Adenosyl-L-homocysteine + 5-Methylcytosine in DNA (R04858, EC 2.1.1.37). Catalysed by DNA (cytosine-5)-methyltransferase 1: ETR14_26330, ETR14_26965, ETR14_27395, ETR14_27450, ETR14_27770.
3) S-Adenosyl-L-homocysteine => L-Homocysteine. S-Adenosyl-L-homocysteine + H2O <=> Adenosine + L-Homocysteine (R00192, EC 3.13.2.1). Catalysed by adenosylhomocysteinase: ETR14_23200.
4) L-Serine + L-Homocysteine => L-Cystathionine. Reaction R01290.

## Further reactions
- S-Adenosyl-L-methionine => S-Adenosylmethioninamine. S-Adenosyl-L-methionine + H+ <=> S-Adenosylmethioninamine + CO2 (R00178, EC 4.1.1.50). Catalysed by S-adenosylmethionine decarboxylase: speD (ETR14_13670).
- S-Adenosylmethioninamine => 5'-Methylthioadenosine. S-Adenosylmethioninamine + Putrescine <=> 5'-Methylthioadenosine + Spermidine (R01920, EC 2.5.1.16). Catalysed by spermidine synthase: ETR14_13660.
- 5'-Methylthioadenosine => S-Methyl-5-thio-D-ribose 1-phosphate. 5'-Methylthioadenosine + Orthophosphate <=> Adenine + S-Methyl-5-thio-D-ribose 1-phosphate (R01402, EC 2.4.2.28). Catalysed by 5'-methylthioadenosine phosphorylase: ETR14_03745; purine-nucleoside/S-methyl-5'-thioadenosine phosphorylase / adenosine deaminase: pgeF (ETR14_13505).
- 4-Methylthio-2-oxobutanoic acid => L-Methionine. 4-Methylthio-2-oxobutanoic acid + L-Glutamate <=> L-Methionine + 2-Oxoglutarate (R07396, EC 2.6.1.57). Catalysed by aromatic-amino-acid transaminase: ETR14_00305.
- L-Methionine => Methanethiol. L-Methionine + H2O <=> Methanethiol + Ammonia + 2-Oxobutanoate (R00654, EC 4.4.1.11). Catalysed by methionine-gamma-lyase: ETR14_13500.
- L-Homoserine => O-Acetyl-L-homoserine. Acetyl-CoA + L-Homoserine <=> CoA + O-Acetyl-L-homoserine (R01776, EC 2.3.1.31). Catalysed by homoserine O-acetyltransferase/O-succinyltransferase: ETR14_10305, ETR14_23785.
- O-Acetyl-L-homoserine => L-Homocysteine. O-Acetyl-L-homoserine + Thiosulfate + Thioredoxin + H+ <=> L-Homocysteine + Sulfite + Thioredoxin disulfide + Acetate (R02026). Catalysed by cystathionine gamma-synthase: ETR14_10310.
- O-Acetyl-L-homoserine => L-Cystathionine. O-Acetyl-L-homoserine + L-Cysteine <=> L-Cystathionine + Acetate (R03217, EC 2.5.1.48). Catalysed by cystathionine gamma-synthase: ETR14_10310.
- O-Succinyl-L-homoserine => 2-Oxobutanoate. O-Succinyl-L-homoserine + H2O <=> 2-Oxobutanoate + Succinate + Ammonia (R00999, EC 2.5.1.48). Catalysed by cystathionine gamma-synthase: ETR14_10310.
- 2-Oxobutanoate <=> (S)-2-Aminobutanoate. (S)-2-Aminobutanoate + 2-Oxoglutarate <=> 2-Oxobutanoate + L-Glutamate (R10991, EC 2.6.1.42). Catalysed by branched-chain amino acid aminotransferase: ETR14_07530.
- (S)-2-Aminobutanoate => gamma-L-Glutamyl-L-2-aminobutyrate. ATP + L-Glutamate + (S)-2-Aminobutanoate <=> ADP + Orthophosphate + gamma-L-Glutamyl-L-2-aminobutyrate (R10993, EC 6.3.2.2). Catalysed by glutamate---cysteine ligase: ETR14_04150.
- O-Succinyl-L-homoserine => L-Homocysteine. O-Succinyl-L-homoserine + Hydrogen sulfide <=> L-Homocysteine + Succinate (R01288, EC 2.5.1.48). Catalysed by cystathionine gamma-synthase: ETR14_10310.
- L-Cysteine <=> Pyruvate. L-Cysteine + H2O <=> Hydrogen sulfide + Pyruvate + Ammonia (R00782, EC 4.4.1.13). Catalysed by cysteine-S-conjugate beta-lyase: metC.
- Mercaptopyruvate => Pyruvate. Mercaptopyruvate + Thioredoxin <=> Hydrogen sulfide + Pyruvate + Thioredoxin disulfide (R03105, EC 2.8.1.2). Catalysed by thiosulfate/3-mercaptopyruvate sulfurtransferase: sseA (ETR14_04030).
- L-Cysteate => HSO3- + Pyruvate. L-Cysteate + H2O <=> Pyruvate + HSO3- + Ammonia (R07634, EC 4.4.1.25). Catalysed by L-cysteate sulfo-lyase: ETR14_14220.
- L-Cystine => Thiocysteine. L-Cystine + H2O <=> Pyruvate + Ammonia + Thiocysteine (R02408, EC 4.4.1.13). Catalysed by cysteine-S-conjugate beta-lyase: metC.
- L-Serine => Dehydroalanine. L-Serine <=> Dehydroalanine + H2O (R00590, EC 4.3.1.17). Catalysed by L-serine dehydratase: ETR14_09760.
- O-Phospho-L-serine <=> 3-Phosphonooxypyruvate. O-Phospho-L-serine + 2-Oxoglutarate <=> 3-Phosphonooxypyruvate + L-Glutamate (R04173, EC 2.6.1.52). Catalysed by phosphoserine aminotransferase: ETR14_06660.
- 3-Phosphonooxypyruvate <=> 3-Phospho-D-glycerate. 3-Phospho-D-glycerate + NAD+ <=> 3-Phosphonooxypyruvate + NADH + H+ (R01513, EC 1.1.1.95). Catalysed by D-3-phosphoglycerate dehydrogenase / 2-oxoglutarate reductase: ETR14_06670.
- O-Phospho-L-serine => L-Cysteine. O-Phospho-L-serine + Hydrogen sulfide <=> L-Cysteine + Orthophosphate (R07274, EC 2.5.1.47). Catalysed by cysteine synthase: cysK.
- L-Methionine S-oxide => L-Methionine. L-Methionine + Thioredoxin disulfide + H2O <=> L-Methionine S-oxide + Thioredoxin (R02025, EC 1.8.4.14). Catalysed by L-methionine (R)-S-oxide reductase: ETR14_15065.
- (2R)-3-Sulfolactate <=> 3-Sulfopyruvate. (2R)-3-Sulfolactate + NAD+ <=> 3-Sulfopyruvate + NADH + H+ (R07136, EC 1.1.1.37). Catalysed by malate dehydrogenase: mdh (ETR14_14975).
- D-Cysteate + H2O <=> Pyruvate + HSO3- + Ammonia (R13759). Catalysed by L-cysteate sulfo-lyase: ETR14_14220.

## Modules complete in this genome
- Cysteine biosynthesis, serine => cysteine (M00021)
- Methionine biosynthesis, aspartate => homoserine => methionine (M00017)
